L-phenylalanine biosynthesis in Pararhodospirillum oryzae

Class: Amino-acid biosynthesis. Proteins placed by automatic annotation (unreviewed entries).

Sub-pathway: phenylpyruvate from prephenate
Step 1 of 1: prephenate dehydratase (EC 4.2.1.51). Genes: ROR02_30850 (A0A512HBX8)
  prephenate + H(+) = 3-phenylpyruvate + CO2 + H2O [RHEA:21648]
